Cell division > cell cycle organisation > metaphase to anaphase transition > Anaphase-Promoting Complex/Cyclosome (APC/C)-dependent ubiquitination > APC/C E3 ubiquitin protein ligase complex > platform subcomplex
Chenopodium quinoa, MapMan bin assignment (MapMan store resource 546)

Identifier: 13.2.4.1.1.1
Parent bin: Cell division > cell cycle organisation > metaphase to anaphase transition > Anaphase-Promoting Complex/Cyclosome (APC/C)-dependent ubiquitination > APC/C E3 ubiquitin protein ligase complex
Child terms with annotated genes: Cell division > cell cycle organisation > metaphase to anaphase transition > Anaphase-Promoting Complex/Cyclosome (APC/C)-dependent ubiquitination > APC/C E3 ubiquitin protein ligase complex > platform subcomplex > component APC1 (2); Cell division > cell cycle organisation > metaphase to anaphase transition > Anaphase-Promoting Complex/Cyclosome (APC/C)-dependent ubiquitination > APC/C E3 ubiquitin protein ligase complex > platform subcomplex > component APC4 (2); Cell division > cell cycle organisation > metaphase to anaphase transition > Anaphase-Promoting Complex/Cyclosome (APC/C)-dependent ubiquitination > APC/C E3 ubiquitin protein ligase complex > platform subcomplex > component APC5 (2)

Cell division > cell cycle organisation > metaphase to anaphase transition > Anaphase-Promoting Complex/Cyclosome (APC/C)-dependent ubiquitination > APC/C E3 ubiquitin protein ligase complex > platform subcomplex > component APC1 (2):
aur62012268-ra, aur62022903-ra

Cell division > cell cycle organisation > metaphase to anaphase transition > Anaphase-Promoting Complex/Cyclosome (APC/C)-dependent ubiquitination > APC/C E3 ubiquitin protein ligase complex > platform subcomplex > component APC4 (2):
aur62014723-ra, aur62016904-ra

Cell division > cell cycle organisation > metaphase to anaphase transition > Anaphase-Promoting Complex/Cyclosome (APC/C)-dependent ubiquitination > APC/C E3 ubiquitin protein ligase complex > platform subcomplex > component APC5 (2):
aur62022316-ra, aur62034940-ra
